One subsystem of Gut microbiome atlas model msp_0122, a genome-scale metabolic model of unclassified Bacteroides (metagenomic species pangenome msp_0122): 22 reactions.
The model file names no subsystems; reactions are grouped by the subsystem or pathway that their identifiers have in BiGG, VMH, KEGG or MetaCyc, so a group may be only a fragment of its pathway.

- Acetyl-CoA + L-Serine → CoA + O-Acetyl-L-serine in the cytosol. serine O-acetyltransferase (EC 2.3.1.30), no gene assigned.
- H2S + O-Acetyl-L-serine → Acetate + H+ + L-Cysteine in the cytosol. O3-Acetyl-L-serine acetate-lyase (adding hydrogen sulfide) (EC 2.5.1.47, 2.5.1.65, 4.2.99.8), no gene assigned.
- H2O + L-Cysteine → NH3 + Pyruvate + H2S in the cytosol. L-Cysteine L-homocysteine-lyase (deaminating) (EC 4.1.99.1, 4.4.1.1, 4.4.1.8), no gene assigned.
- H2O + L-Cystine ⇌ NH3 + Pyruvate + Thiocysteine in the cytosol. L-Cystine Lysteine-lyase (deaminating) (EC 4.4.1.1, 4.4.1.8), no gene assigned.
- H2S + O-Acetyl-L-homoserine → Acetate + H+ + Homocysteine in the cytosol. O-Acetyl-L-homoserine acetate-lyase (adding methanethiol) (EC 2.5.1.49, 4.2.99.8, 4.2.99.10), no gene assigned.
- Adenosine + Homocysteine → H2O + S-Adenosyl-homocysteine in the cytosol. S-Adenosyl-L-homocysteine hydrolase (EC 3.3.1.1), no gene assigned.
- H2O + S-Adenosyl-homocysteine ⇌ Adenine + S-Ribosylhomocysteine in the cytosol. S-Adenosyl-L-homocysteine homocysteinylribohydrolase (EC 3.2.2.9), no gene assigned.
- H2O + 5-Methylthioadenosine ⇌ Adenine + 5-Methylthio-D-ribose in the cytosol. Methylthioadenosine methylthioribohydrolase (EC 3.2.2.16, 3.2.2.9), no gene assigned.
- 5-Methyltetrahydrofolate + Homocysteine → L-Methionine + Tetrahydrofolate in the cytosol. 5-Methyltetrahydrofolate:L-homocysteine S-methyltransferase (EC 2.1.1.13, 2.1.1.14), no gene assigned.
- H2O + ATP + L-Methionine ⇌ Phosphate + PPi + S-Adenosyl-L-methionine in the cytosol. ATP:L-methione S-adenosyltransferase (EC 2.5.1.6), no gene assigned.
- S-Adenosyl-L-methionine + DNA cytosine → S-Adenosyl-homocysteine + H+ + DNA 5-methylcytosine in the cytosol. S-Adenosyl-L-methionine:DNA (cytosine-5-)-methyltransferase (EC 2.1.1.37), no gene assigned.
- O2 + L-Cysteine → H+ + 3-Sulfinoalanine in the cytosol. L-Cysteine:oxygen oxidoreductase (EC 1.13.11.20), no gene assigned.
- H+ + 3-Sulfinoalanine ⇌ L-Alanine + Sulfur dioxide in the cytosol. 3-Sulfino-L-alanine 4-carboxy-lyase (EC 4.1.1.12), no gene assigned.
- 2-Oxoglutarate + L-Cysteine ⇌ L-Glutamate + Mercaptopyruvate in the cytosol. L-Cysteine:2-oxoglutarate aminotransferase (EC 2.6.1.3, 2.6.1.1), no gene assigned.
- 2-Oxoglutarate + L-Cysteate ⇌ L-Glutamate + 3-Sulfopyruvate in the cytosol. L-Cysteate:2-oxoglutarate aminotransferase (EC 2.6.1.1), no gene assigned.
- L-Glutamate + 3-Sulfinopyruvate → 2-Oxoglutarate + 3-Sulfinoalanine in the cytosol. 3-Sulfino-L-alanine:2-oxoglutarate aminotransferase (EC 2.6.1.1), no gene assigned.
- L-Serine ⇌ H2O + Dehydroalanine in the cytosol. L-Serine hydro-lyase (deaminating) (EC 4.3.1.17), no gene assigned.
- Acetyl-CoA + L-Homoserine → CoA + O-Acetyl-L-homoserine in the cytosol. Acetyl-CoA:L-homoserine O-acetyltransferase (EC 2.3.1.31), no gene assigned.
- H2S2O3 + O-Acetyl-L-homoserine + trdrd → Acetate + Sulfite + Homocysteine + trdox in the cytosol. O-Acetyl-L-homoserine acetate-lyase (adding methanethiol) (EC 2.5.1.49), no gene assigned.
- Succinyl-CoA + L-Homoserine → CoA + O-Succinyl-L-homoserine in the cytosol. Succinyl-CoA:L-homoserine O-succinyltransferase (EC 2.3.1.46), no gene assigned.
- L-Methionine S-oxide + trdrd → H2O + L-Methionine + trdox in the cytosol. L-methionine:oxidized-thioredoxin S-oxidoreductase (EC 1.8.4.13, 1.8.4.14), no gene assigned.
- H2O + L-Cysteate → NH3 + Pyruvate + Sulfite in the cytosol. L-cysteate bisulfite-lyase (deaminating) (EC 4.4.1.25), no gene assigned.

Subsystem: Cysteine and methionine metabolism